Organism: Segniliparus rugosus ATCC BAA-974. Proteins placed by automatic annotation (unreviewed entries).

Member: UDP-N-acetylglucosamine diphosphorylase (EC 2.7.7.23); glucosamine-1-phosphate N-acetyltransferase (EC 2.3.1.157). Genes: glmU (HMPREF9336_03010, E5XU38)
  N-acetyl-alpha-D-glucosamine 1-phosphate + UTP + H(+) = UDP-N-acetyl-alpha-D-glucosamine + diphosphate [RHEA:13509]
  alpha-D-glucosamine 1-phosphate + acetyl-CoA = N-acetyl-alpha-D-glucosamine 1-phosphate + CoA + H(+) [RHEA:13725]

Pathway: LPS lipid A biosynthesis (bacterial outer membrane biogenesis) in Segniliparus rugosus ATCC BAA-974.
